Organism: Allium sativum
Source: MapMan bin assignment (PLAZA 5.0)

Genes assigned to this bin (2):
- Asa0G05099
- Asa7G03511

MapMan bin: Protein homeostasis > ubiquitin-proteasome system > membrane-associated protein degradation > ER-associated protein degradation (ERAD) > HRD1 E3 ubiquitin ligase complex > adaptor protein component HRD3
Identifier: 19.2.4.2.1.3
Parent bin: Protein homeostasis > ubiquitin-proteasome system > membrane-associated protein degradation > ER-associated protein degradation (ERAD) > HRD1 E3 ubiquitin ligase complex
